Isopentenyl diphosphate biosynthesis via DXP pathway in Spiroplasma alleghenense

Class: Isoprenoid biosynthesis. Proteins placed by automatic annotation (unreviewed entries).

Sub-pathway: isopentenyl diphosphate from 1-deoxy-D-xylulose 5-phosphate
Step 1 of 6: 1-deoxy-D-xylulose-5-phosphate reductoisomerase (EC 1.1.1.267). Genes: dxr (SALLE_v1c05980, A0A345Z3U1)
  2-C-methyl-D-erythritol 4-phosphate + NADP(+) = 1-deoxy-D-xylulose 5-phosphate + NADPH + H(+) [RHEA:13717]
Step 3 of 6: 4-(cytidine 5'-diphospho)-2-C-methyl-D-erythritol kinase (EC 2.7.1.148). Genes: ispE (SALLE_v1c11250, A0A345Z5B6)
  4-CDP-2-C-methyl-D-erythritol + ATP = 4-CDP-2-C-methyl-D-erythritol 2-phosphate + ADP + H(+) [RHEA:18437]
Step 4 of 6: 2-C-methyl-D-erythritol 2,4-cyclodiphosphate synthase (EC 4.6.1.12). Genes: ispF (SALLE_v1c02300, A0A345Z2S7)
  4-CDP-2-C-methyl-D-erythritol 2-phosphate = 2-C-methyl-D-erythritol 2,4-cyclic diphosphate + CMP [RHEA:23864]
Step 5 of 6: (E)-4-hydroxy-3-methylbut-2-enyl-diphosphate synthase (flavodoxin) (EC 1.17.7.3). Genes: ispG (SALLE_v1c07760, A0A345Z4B7)
  (2E)-4-hydroxy-3-methylbut-2-enyl diphosphate + oxidized [flavodoxin] + H2O + 2 H(+) = 2-C-methyl-D-erythritol 2,4-cyclic diphosphate + reduced [flavodoxin] [RHEA:43604]
Step 6 of 6: 4-hydroxy-3-methylbut-2-enyl diphosphate reductase (EC 1.17.7.4). Genes: ispH (SALLE_v1c04370, A0A345Z3D2)
  dimethylallyl diphosphate + 2 oxidized [2Fe-2S]-[ferredoxin] + H2O = (2E)-4-hydroxy-3-methylbut-2-enyl diphosphate + 2 reduced [2Fe-2S]-[ferredoxin] + 2 H(+) [RHEA:24825]
  isopentenyl diphosphate + 2 oxidized [2Fe-2S]-[ferredoxin] + H2O = (2E)-4-hydroxy-3-methylbut-2-enyl diphosphate + 2 reduced [2Fe-2S]-[ferredoxin] + 2 H(+) [RHEA:24488]
